# Carbohydrate metabolism > oxidative pentose phosphate pathway > oxidative phase > 6-phosphogluconolactonase

Organism: Oropetium thomaeum
Source: MapMan bin assignment (PLAZA 5.0)

Genes assigned to this bin (3):
- Ot_Chr7_g16773
- Ot_Chr2_g06603
- Ot_Chr9_g14567

Identifier: 3.9.1.2
Parent bin: Carbohydrate metabolism > oxidative pentose phosphate pathway > oxidative phase
